L-lysine biosynthesis via DAP pathway in Oceaniferula marina

Class: Amino-acid biosynthesis. Proteins placed by automatic annotation (unreviewed entries).

Sub-pathway: (S)-tetrahydrodipicolinate from L-aspartate
Step 1 of 4: aspartate kinase (EC 2.7.2.4). Genes: HW115_14850 (A0A851GQ00)
  L-aspartate + ATP = 4-phospho-L-aspartate + ADP [RHEA:23776]
Step 2 of 4: aspartate-semialdehyde dehydrogenase (EC 1.2.1.11). Genes: asd (HW115_08590, A0A851GE15)
  L-aspartate 4-semialdehyde + phosphate + NADP(+) = 4-phospho-L-aspartate + NADPH + H(+) [RHEA:24284]
Step 3 of 4: 4-hydroxy-tetrahydrodipicolinate synthase (EC 4.3.3.7). Genes: dapA (HW115_03395, A0A851GJ07)
  L-aspartate 4-semialdehyde + pyruvate = (2S,4S)-4-hydroxy-2,3,4,5-tetrahydrodipicolinate + H2O + H(+) [RHEA:34171]
Step 4 of 4: 4-hydroxy-tetrahydrodipicolinate reductase (EC 1.17.1.8). Genes: dapB (HW115_03400, A0A851GFT1)
  (S)-2,3,4,5-tetrahydrodipicolinate + NADP(+) + H2O = (2S,4S)-4-hydroxy-2,3,4,5-tetrahydrodipicolinate + NADPH + H(+) [RHEA:35331]
  (S)-2,3,4,5-tetrahydrodipicolinate + NAD(+) + H2O = (2S,4S)-4-hydroxy-2,3,4,5-tetrahydrodipicolinate + NADH + H(+) [RHEA:35323]

Sub-pathway: LL-2,6-diaminopimelate from (S)-tetrahydrodipicolinate (aminotransferase route)
Step 1 of 1: LL-diaminopimelate aminotransferase (EC 2.6.1.83). Genes: HW115_18050 (A0A851GJL7)
  (2S,6S)-2,6-diaminopimelate + 2-oxoglutarate = (S)-2,3,4,5-tetrahydrodipicolinate + L-glutamate + H2O + H(+) [RHEA:23988]

Sub-pathway: DL-2,6-diaminopimelate from LL-2,6-diaminopimelate
Step 1 of 1: diaminopimelate epimerase (EC 5.1.1.7). Genes: dapF (HW115_03390, A0A851GBT6)
  (2S,6S)-2,6-diaminopimelate = meso-2,6-diaminopimelate [RHEA:15393]

Sub-pathway: L-lysine from DL-2,6-diaminopimelate
Step 1 of 1: diaminopimelate decarboxylase (EC 4.1.1.20). Genes: lysA (HW115_16995, A0A851GRA0)
  meso-2,6-diaminopimelate + H(+) = L-lysine + CO2 [RHEA:15101]
